One subsystem of EMBL GEMs Methylophaga muralis Bur 1, a genome-scale metabolic model of Methylophaga muralis Bur 1: 3 reactions and 2 genes.
The model file names no subsystems; reactions are grouped by the subsystem or pathway that their identifiers have in BiGG, VMH, KEGG or MetaCyc, so a group may be only a fragment of its pathway.

reaction | equation | compartment | EC | gene rule | PMID
MDH4 | L-Malate + Menaquinone 6 => Oxaloacetate + Menaquinol 6 | cytosol | 1.1.99.16 | WP_069295089.1 | -
Pyruvate carboxylase | ATP + Bicarbonate + Pyruvate => ADP + H+ + Oxaloacetate + Phosphate | cytosol | 6.4.1.1 | WP_069295868.1 | -
Pyruvate dehydrogenase (dihydrolipoamide dehydrogenase) reversible | NAD+ + Dihydrolipoamide => H+ + NADH + Lipoamide | cytosol | 1.8.1.4 | - | -

Genes: WP_069295089.1, WP_069295868.1

Subsystem: TCA cycle